L-lysine degradation via saccharopine pathway in Trabulsiella guamensis ATCC 49490

Class: Amino-acid degradation. Proteins placed by automatic annotation (unreviewed entries).

Sub-pathway: glutaryl-CoA from L-lysine
Step 6 of 6: dihydrolipoyllysine-residue succinyltransferase (EC 2.3.1.61). Genes: sucB (GTGU_03426, A0A084ZXB3)
  N(6)-[(R)-dihydrolipoyl]-L-lysyl-[protein] + succinyl-CoA = N(6)-[(R)-S(8)-succinyldihydrolipoyl]-L-lysyl-[protein] + CoA [RHEA:15213]
